A KEGG organism pathway
Organism: Cytobacillus spongiae (Prokaryotes > Bacteria > Bacilli > Cytobacillus)
Projected from a reference pathway through KEGG orthologs, so not all of it need apply to this organism.

Reaction sequence 1
1) GTP => 2,5-Diamino-6-(5-phospho-D-ribosylamino)pyrimidin-4(3H)-one. GTP + 4 H2O <=> Formate + 2,5-Diamino-6-(5-phospho-D-ribosylamino)pyrimidin-4(3H)-one + 2 Orthophosphate (R00425, EC 3.5.4.25). Catalysed by 3,4-dihydroxy 2-butanone 4-phosphate synthase / GTP cyclohydrolase II: LS684_12110, LS684_23780.
2) 2,5-Diamino-6-(5-phospho-D-ribosylamino)pyrimidin-4(3H)-one => 5-Amino-6-(5'-phosphoribosylamino)uracil. 2,5-Diamino-6-(5-phospho-D-ribosylamino)pyrimidin-4(3H)-one + H2O <=> 5-Amino-6-(5'-phosphoribosylamino)uracil + Ammonia (R03459, EC 3.5.4.26). Catalysed by diaminohydroxyphosphoribosylaminopyrimidine deaminase / 5-amino-6-(5-phosphoribosylamino)uracil reductase: ribD (LS684_12120), ribD (LS684_23790).
3) 5-Amino-6-(5'-phosphoribosylamino)uracil => 5-Amino-6-(5'-phospho-D-ribitylamino)uracil. 5-Amino-6-(5'-phospho-D-ribitylamino)uracil + NADP+ <=> 5-Amino-6-(5'-phosphoribosylamino)uracil + NADPH + H+ (R03458, EC 1.1.1.193). Catalysed by diaminohydroxyphosphoribosylaminopyrimidine deaminase / 5-amino-6-(5-phosphoribosylamino)uracil reductase: ribD.
4) 5-Amino-6-(5'-phospho-D-ribitylamino)uracil => 5-Amino-6-(1-D-ribitylamino)uracil. 5-Amino-6-(5'-phospho-D-ribitylamino)uracil + H2O <=> 5-Amino-6-(1-D-ribitylamino)uracil + Orthophosphate (R07280, EC 3.1.3.104). Catalysed by 5-amino-6-(5-phospho-D-ribitylamino)uracil phosphatase: LS684_05920.
5) New starting compound: D-Ribulose 5-phosphate => L-3,4-Dihydroxybutan-2-one 4-phosphate. D-Ribulose 5-phosphate <=> L-3,4-Dihydroxybutan-2-one 4-phosphate + Formate (R07281, EC 4.1.99.12). Catalysed by 3,4-dihydroxy 2-butanone 4-phosphate synthase / GTP cyclohydrolase II: LS684_12110, LS684_23780.
6) 5-Amino-6-(1-D-ribitylamino)uracil + L-3,4-Dihydroxybutan-2-one 4-phosphate => 6,7-Dimethyl-8-(D-ribityl)lumazine. 5-Amino-6-(1-D-ribitylamino)uracil + L-3,4-Dihydroxybutan-2-one 4-phosphate <=> 6,7-Dimethyl-8-(D-ribityl)lumazine + 2 H2O + Orthophosphate (R04457, EC 2.5.1.78). Catalysed by 6,7-dimethyl-8-ribityllumazine synthase: ribE (LS684_12105), ribE (LS684_23775).
7) 6,7-Dimethyl-8-(D-ribityl)lumazine => Riboflavin. 2 6,7-Dimethyl-8-(D-ribityl)lumazine <=> Riboflavin + 5-Amino-6-(1-D-ribitylamino)uracil (R00066, EC 2.5.1.9). Catalysed by riboflavin synthase: ribE (LS684_12115), ribE (LS684_23785).
8) Riboflavin => FMN. ATP + Riboflavin <=> ADP + FMN (R00549, EC 2.7.1.26). Catalysed by riboflavin kinase / FMN adenylyltransferase: ribF (LS684_08475).
9) FMN => FAD. ATP + FMN <=> Diphosphate + FAD (R00161, EC 2.7.7.2). Catalysed by riboflavin kinase / FMN adenylyltransferase: ribF.

Further reactions
* FMN => Reduced FMN. Reduced FMN + NADP+ <=> FMN + NADPH + H+ (R05706, EC 1.5.1.38). Catalysed by FMN reductase (NADPH): nfsA (LS684_04185).
* Dimethylallyl diphosphate => Dimethylallyl phosphate. Dimethylallyl diphosphate + H2O <=> Dimethylallyl phosphate + Orthophosphate (R12896, EC 3.6.1.-). Catalysed by ADP-ribose diphosphatase: LS684_13720.

Compounds on the reference map, across all species
FAD; GTP; FMN; D-Ribulose 5-phosphate; Dimethylallyl diphosphate; Riboflavin; Ribitol; Reduced riboflavin; 5-Amino-6-(5'-phosphoribosylamino)uracil; 2,5-Diamino-6-(5-phospho-D-ribosylamino)pyrimidin-4(3H)-one; FADH2; Prenol; Lumichrome; Reduced FMN; Dimethylbenzimidazole; 6,7-Dimethyl-8-(D-ribityl)lumazine; 5-Amino-6-(5'-phospho-D-ribitylamino)uracil; 5-Amino-6-(1-D-ribitylamino)uracil; 7-Hydroxy-6-methyl-8-ribityllumazine; L-3,4-Dihydroxybutan-2-one 4-phosphate; 2-Amino-5-formylamino-6-(5-phospho-D-ribosylamino)pyrimidin-4(3H)-one; 2,5-Diamino-6-(5-phospho-D-ribitylamino)pyrimidin-4(3H)-one; Dimethylallyl phosphate; Prenylated FMNH2

Name of this pathway: Riboflavin metabolism - Cytobacillus spongiae
KEGG pathway cspg00740
Class: Metabolism > Metabolism of cofactors and vitamins

Modules complete in this genome
* Riboflavin biosynthesis, plants and bacteria, GTP => riboflavin/FMN/FAD (M00125)

Related pathways
* Pentose phosphate pathway; Pentose and glucuronate interconversions; Purine metabolism; Porphyrin metabolism; Terpenoid backbone biosynthesis
